RNA biosynthesis > RNA polymerase II-dependent transcription > transcription co-activation > MEDIATOR complex > head module > component MED30
Anthoceros agrestis, MapMan bin assignment (PLAZA 5.0)

Identifier: 15.3.4.4.1.10
Parent bin: RNA biosynthesis > RNA polymerase II-dependent transcription > transcription co-activation > MEDIATOR complex > head module

Genes assigned to this bin (1):
- AagrBONN_evm.TU.Sc2ySwM_369.268
